Organism: Lonicera japonica
Source: MapMan bin assignment (PLAZA 5.0)

Phenylalanine ammonia lyase activity (11):
Lj1P550T16, Lj2A1021G43, Lj2P361T21, Lj7P631T19, Lj2A11G48, Lj2P717T12, Lj1P1134T22, Lj2C16G3, Lj3A983T60, Lj2A114T40, Lj5C62T9

Ligase (1):
Lj5A84G46

MapMan bin: Secondary metabolism > phenolics > p-coumaroyl-CoA biosynthesis
Identifier: 9.2.1
Parent bin: Secondary metabolism > phenolics
Child terms with annotated genes: Secondary metabolism > phenolics > p-coumaroyl-CoA biosynthesis > phenylalanine ammonia lyase activity (11); Secondary metabolism > phenolics > p-coumaroyl-CoA biosynthesis > p-coumarate:CoA ligase (4CL) (1)
